Biotin metabolism - Photinus pyralis (common eastern firefly)
KEGG pathway ppyr00780
Organism: Photinus pyralis (common eastern firefly) (Eukaryotes > Animals > Insects > Coleoptera)
Projected from a reference pathway through KEGG orthologs, so not all of it need apply to this organism.
Class: Metabolism > Metabolism of cofactors and vitamins

## Reactions
Malonyl-[acp] methyl ester => 3-Ketoglutaryl-[acp] methyl ester. Malonyl-[acp] methyl ester + Malonyl-[acyl-carrier protein] <=> 3-Ketoglutaryl-[acp] methyl ester + CO2 + Acyl-carrier protein (R10115, EC 2.3.1.179). Catalysed by 3-oxoacyl-[acyl-carrier-protein] synthase II: 116177037.
Glutaryl-[acp] methyl ester => 3-Ketopimeloyl-[acp] methyl ester. Glutaryl-[acp] methyl ester + Malonyl-[acyl-carrier protein] <=> 3-Ketopimeloyl-[acp] methyl ester + CO2 + Acyl-carrier protein (R10119, EC 2.3.1.179). Catalysed by 3-oxoacyl-[acyl-carrier-protein] synthase II: 116177037.
Biotin => Biotinyl-5'-AMP. ATP + Biotin <=> Diphosphate + Biotinyl-5'-AMP (R01074, EC 6.3.4.10, 6.3.4.11, 6.3.4.15, 6.3.4.9). Catalysed by biotin---protein ligase: Hcs (116161516).
Biotinyl-5'-AMP => Holo-[carboxylase]. Biotinyl-5'-AMP + Apo-[carboxylase] <=> AMP + Holo-[carboxylase] (R05145, EC 6.3.4.10, 6.3.4.11, 6.3.4.15, 6.3.4.9). Catalysed by biotin---protein ligase: Hcs.
